Organism: Nocardia uniformis. Proteins placed by automatic annotation (unreviewed entries).

Sub-pathway: 5-aminolevulinate from L-glutamyl-tRNA(Glu)
Step 1 of 2: glutamyl-tRNA reductase (EC 1.2.1.70). Genes: hemA (HLB23_37300, A0A849C9E6)
  (S)-4-amino-5-oxopentanoate + tRNA(Glu) + NADP(+) = L-glutamyl-tRNA(Glu) + NADPH + H(+) [RHEA:12344]
Step 2 of 2: glutamate-1-semialdehyde 2,1-aminomutase (EC 5.4.3.8). Genes: hemL (HLB23_37255, A0A849CFE2)
  (S)-4-amino-5-oxopentanoate = 5-aminolevulinate [RHEA:14265]

Sub-pathway: coproporphyrinogen-III from 5-aminolevulinate
Step 1 of 4: porphobilinogen synthase (EC 4.2.1.24). Genes: HLB23_04080 (A0A849BZH7), hemB (HLB23_37280, A0A849CHJ1)
  2 5-aminolevulinate = porphobilinogen + 2 H2O + H(+) [RHEA:24064]
Step 4 of 4: uroporphyrinogen decarboxylase (EC 4.1.1.37). Genes: hemE (HLB23_15070, A0A849BX57)
  uroporphyrinogen III + 4 H(+) = coproporphyrinogen III + 4 CO2 [RHEA:19865]

Pathway: protoporphyrin-IX biosynthesis (porphyrin-containing compound metabolism) in Nocardia uniformis.
